Polypeptide chain elongation in Azospirillum cavernae

Class: Protein biosynthesis. Proteins placed by automatic annotation (unreviewed entries).

Other members. Genes: efp (D3877_03320, A0A418W153)
